Novobiocin biosynthesis - Natronomonas halophila
KEGG pathway nho00401
Organism: Natronomonas halophila (Prokaryotes > Archaea > Methanobacteriota > Natronomonas)
Projected from a reference pathway through KEGG orthologs, so not all of it need apply to this organism.
Only part of this genome's gene assignments is listed here.
Class: Metabolism > Biosynthesis of other secondary metabolites

Reactions
- L-Tyrosine <=> 3-(4-Hydroxyphenyl)pyruvate. L-Tyrosine + 2-Oxoglutarate <=> 3-(4-Hydroxyphenyl)pyruvate + L-Glutamate (R00734, EC 2.6.1.1). Catalysed by aspartate aminotransferase: HWV23_05405, HWV23_09085.
